# Phosphotransferase system (PTS) - Proteus vulgaris
KEGG pathway pvg02060
Organism: Proteus vulgaris (Prokaryotes > Bacteria > Enterobacteria > Proteus)
Projected from a reference pathway through KEGG orthologs, so not all of it need apply to this organism.
Class: Environmental Information Processing > Membrane transport

Interactions and regulation (reference wiring, genes placed by orthology)
* CRN77_09675 [ptsI] activates CRN77_09680 [ptsH] by phosphorylation.
* CRN77_09680 [ptsH] activates the complex of CRN77_09670 [crr] + CRN77_07540 [ptsG], CRN77_17205 [nagE], the complex of CRN77_01910 [malX]/CRN77_04620 [malX] + CRN77_09670 [crr], CRN77_12665 [scrA]/CRN77_02240 [scrA], CRN77_09670 [crr], the complex of CRN77_04850 [celB] + CRN77_04845 [celA] + CRN77_04855 [celC], the complex of CRN77_08440 [agaV] + CRN77_08450 [agaE] + CRN77_08445 [agaW] + CRN77_08455 [agaF], CRN77_08455 [agaF] and the complex of CRN77_10025 [ulaA] + cmtB + CRN77_10020 [ulaB] by phosphorylation.
* The complex of CRN77_09670 [crr] + CRN77_07540 [ptsG] is linked to D-Glucose 6-phosphate (relation type not given).
* CRN77_17205 [nagE] is linked to N-Acetyl-D-glucosamine 6-phosphate (relation type not given).
* The complex of CRN77_01910 [malX]/CRN77_04620 [malX] + CRN77_09670 [crr] is linked to Maltose 6'-phosphate/D-Glucose 6-phosphate (relation type not given).
* CRN77_12665 [scrA]/CRN77_02240 [scrA] is linked to Sucrose 6-phosphate (relation type not given).
* CRN77_09670 [crr] is linked to Arbutin 6-phosphate/Salicin 6-phosphate/6-Phospho-beta-D-glucosyl-(1,4)-D-glucose (relation type not given).
* CRN77_08455 [agaF] is linked to D-Galactosamine 6-phosphate (relation type not given).
* The complex of CRN77_08440 [agaV] + CRN77_08450 [agaE] + CRN77_08445 [agaW] + CRN77_08455 [agaF] is linked to N-Acetyl-D-galactosamine 6-phosphate (relation type not given).
* CRN77_09670 [crr] is linked to N-Acetylmuramic acid 6-phosphate (relation type not given).
* CRN77_09670 [crr] is linked to alpha,alpha'-Trehalose 6-phosphate (relation type not given).
* The complex of CRN77_10025 [ulaA] + cmtB + CRN77_10020 [ulaB] is linked to L-Ascorbate 6-phosphate (relation type not given).
* The complex of CRN77_04850 [celB] + CRN77_04845 [celA] + CRN77_04855 [celC] is linked to N,N'-Diacetylchitobiose 6'-phosphate/6-Phospho-beta-D-glucosyl-(1,4)-D-glucose (relation type not given).
* D-Glucose is linked to the complex of CRN77_09670 [crr] + CRN77_07540 [ptsG] (relation type not given).
* CRN77_15145 [fruK]/CRN77_08200 [fruK] is linked to beta-D-Fructose 1,6-bisphosphate (relation type not given).
* N-Acetyl-D-glucosamine is linked to CRN77_17205 [nagE] (relation type not given).
* Maltose/D-Glucose is linked to the complex of CRN77_01910 [malX]/CRN77_04620 [malX] + CRN77_09670 [crr] (relation type not given).
* CRN77_07395 [ptsP] activates CRN77_01525 [ptsO] by phosphorylation.
* CRN77_01525 [ptsO] activates CRN77_01515 [ptsN] by phosphorylation.
* Sucrose is linked to CRN77_12665 [scrA]/CRN77_02240 [scrA] (relation type not given).
* Arbutin/Salicin/Cellobiose is linked to CRN77_09670 [crr] (relation type not given).
* N-Acetyl-D-galactosamine is linked to the complex of CRN77_08440 [agaV] + CRN77_08450 [agaE] + CRN77_08445 [agaW] + CRN77_08455 [agaF] (relation type not given).
* D-Galactosamine is linked to CRN77_08455 [agaF] (relation type not given).
* Nitrogen is linked to CRN77_01515 [ptsN] (relation type not given).
* alpha,alpha-Trehalose is linked to CRN77_09670 [crr] (relation type not given).
* N-Acetylmuramate is linked to CRN77_09670 [crr] (relation type not given).
* Ascorbate is linked to the complex of CRN77_10025 [ulaA] + cmtB + CRN77_10020 [ulaB] (relation type not given).
* Cellobiose/Chitobiose is linked to the complex of CRN77_04850 [celB] + CRN77_04845 [celA] + CRN77_04855 [celC] (relation type not given).

Genes
* CRN77_09675: phosphoenolpyruvate--protein phosphotransferase [K08483; EC 2.7.3.9]
* CRN77_09680: HPr family phosphocarrier protein [K02784]
* CRN77_09670: PTS glucose transporter subunit IIA [K02777; EC 2.7.1.-]
* CRN77_07540: PTS glucose transporter subunit IIBC [K02779; EC 2.7.1.199]
* CRN77_17205: PTS N-acetyl glucosamine transporter subunit IIABC [K02804; EC 2.7.1.193]
* CRN77_01910: PTS glucose transporter subunit IIBC [K02791; EC 2.7.1.199, 2.7.1.208]
* CRN77_04620: PTS trehalose transporter subunit IIC [K02791; EC 2.7.1.199, 2.7.1.208]
* CRN77_12665: PTS sucrose transporter subunit IIBC [K02810; EC 2.7.1.211]
* CRN77_02240: PTS sugar transporter subunit IIA [K02810; EC 2.7.1.211]
* CRN77_07230: PTS alpha-glucoside transporter subunit IIBC [K02750; EC 2.7.1.208, 2.7.1.-]
* CRN77_04855: PTS N N'-diacetylchitobiose transporter subunit IIA [K02759; EC 2.7.1.196, 2.7.1.205]
* CRN77_04845: PTS sugar transporter subunit IIB [K02760; EC 2.7.1.196, 2.7.1.205]
* CRN77_04850: PTS N,N'-diacetylchitobiose transporter subunit IIC [K02761]
* CRN77_08455: PTS mannose transporter subunit IIA [K02744; EC 2.7.1.-]
* CRN77_08440: PTS system mannose/fructose/N-acetylgalactosamine-transporter subunit IIB [K02745; EC 2.7.1.-]
* CRN77_08445: PTS N-acetylgalactosamine transporter subunit IIC [K02746]
* CRN77_08450: PTS N-acetylgalactosamine transporter subunit IID [K02747]
* cmtB (CRN77_10015): PTS mannitol transporter subunit IIA [K02821; EC 2.7.1.194]
* CRN77_10020: PTS ascorbate transporter subunit IIB [K02822; EC 2.7.1.194]
* CRN77_10025: PTS ascorbate transporter subunit IIC [K03475]
* CRN77_15145: 1-phosphofructokinase [K00882; EC 2.7.1.56]
* CRN77_08200: 1-phosphofructokinase [K00882; EC 2.7.1.56]
* CRN77_07395: phosphoenolpyruvate--protein phosphotransferase PtsP [K08484; EC 2.7.3.9]
* CRN77_01525: phosphocarrier protein NPr [K08485]
* CRN77_01515: PTS IIA-like nitrogen regulatory protein PtsN [K02806; EC 2.7.1.-]
